Pyrroloquinoline quinone biosynthesis in Ciceribacter lividus

Class: Cofactor biosynthesis. Proteins placed by automatic annotation (unreviewed entries).

Member: pyrroloquinoline-quinone synthase (EC 1.3.3.11). Genes: pqqC (DFR48_11279, A0A6I7HJ01)
  6-(2-amino-2-carboxyethyl)-7,8-dioxo-1,2,3,4,7,8-hexahydroquinoline-2,4-dicarboxylate + 3 O2 = pyrroloquinoline quinone + 2 H2O2 + 2 H2O + H(+) [RHEA:10692]
Member: PqqA peptide cyclase (EC 1.21.98.4). Genes: pqqE (DFR48_11277, A0A6I7HHS6)
  [PQQ precursor protein] + S-adenosyl-L-methionine = E-Y cross-linked-[PQQ precursor protein] + 5'-deoxyadenosine + L-methionine + H(+) [RHEA:56836]
Other members. Genes: pqqB (DFR48_11280, A0A6I7HHJ6), DFR48_11278 (A0A6I7HJ31)
